# Monobactam biosynthesis - Aceticella autotrophica
KEGG pathway aaut00261
Organism: Aceticella autotrophica (Prokaryotes > Bacteria > Clostridia > Aceticella)
Genes are placed on KEGG's reference pathway by orthology. The organism may not use every step.
Only part of this genome's gene assignments is listed here.
Class: Metabolism > Biosynthesis of other secondary metabolites

[Reactions]
  L-Aspartate => 4-Phospho-L-aspartate. ATP + L-Aspartate <=> ADP + 4-Phospho-L-aspartate (R00480, EC 2.7.2.4). Catalysed by aspartate kinase: dapG (ACETAC_05315).
  Pyruvate + L-Aspartate 4-semialdehyde => (2S,4S)-4-Hydroxy-2,3,4,5-tetrahydrodipicolinate. L-Aspartate 4-semialdehyde + Pyruvate <=> (2S,4S)-4-Hydroxy-2,3,4,5-tetrahydrodipicolinate + H2O (R10147, EC 4.3.3.7). Catalysed by 4-hydroxy-tetrahydrodipicolinate synthase: ACETAC_02825.
  (2S,4S)-4-Hydroxy-2,3,4,5-tetrahydrodipicolinate => 2,3,4,5-Tetrahydrodipicolinate. 2,3,4,5-Tetrahydrodipicolinate + NAD+ + H2O <=> (2S,4S)-4-Hydroxy-2,3,4,5-tetrahydrodipicolinate + NADH + H+ (R04198, EC 1.17.1.8). Catalysed by 4-hydroxy-tetrahydrodipicolinate reductase: ACETAC_02820.
  (2S,4S)-4-Hydroxy-2,3,4,5-tetrahydrodipicolinate => 2,3,4,5-Tetrahydrodipicolinate. 2,3,4,5-Tetrahydrodipicolinate + NADP+ + H2O <=> (2S,4S)-4-Hydroxy-2,3,4,5-tetrahydrodipicolinate + NADPH + H+ (R04199, EC 1.17.1.8). Catalysed by 4-hydroxy-tetrahydrodipicolinate reductase: ACETAC_02820.

[Other genes on the map]
  ACETAC_02830: aspartate-semialdehyde dehydrogenase [K00133; EC 1.2.1.11]
